Acarbose and validamycin biosynthesis - Phormidium sp. PBR-2020
KEGG pathway phor00525
Organism: Phormidium sp. PBR-2020 (Prokaryotes > Bacteria > Cyanobacteriota > Phormidium)
Genes are placed on KEGG's reference pathway by orthology. The organism may not use every step.
Class: Metabolism > Biosynthesis of other secondary metabolites

## Reactions
- D-Glucose 1-phosphate => dTDP-glucose. dTTP + D-Glucose 1-phosphate <=> Diphosphate + dTDP-glucose (R02328, EC 2.7.7.24). Catalysed by glucose-1-phosphate thymidylyltransferase: JWS08_10570.
- dTDP-glucose => dTDP-4-oxo-6-deoxy-D-glucose. dTDP-glucose <=> dTDP-4-oxo-6-deoxy-D-glucose + H2O (R06513, EC 4.2.1.46). Catalysed by dTDP-glucose 4,6-dehydratase: rfbB (JWS08_03445).
